# Vesicle trafficking > ER export trafficking > Coat protein II (COPII) coatomer machinery > coat protein complex > Sec23/24 cargo adaptor subcomplex > component Sec24

Organism: Digitaria exilis
Source: MapMan bin assignment (PLAZA 5.0)

Genes assigned to this bin (6):
- Dexi3B01G0030210
- Dexi3A01G0029120
- Dexi7B01G0001310
- Dexi8A01G0009950
- Dexi8B01G0008880
- DexiUA01G0012780

Identifier: 22.1.1.1.3.2
Parent bin: Vesicle trafficking > ER export trafficking > Coat protein II (COPII) coatomer machinery > coat protein complex > Sec23/24 cargo adaptor subcomplex
